MapMan bin: Lipid metabolism > lipid trafficking > endoplasmic reticulum-plastid lipid transfer > TGD lipid importer complex > permease component TGD1
Species: Ananas comosus
Database: MapMan bin assignment (PLAZA 5.0)
Identifier: 5.8.2.2.1
Parent bin: Lipid metabolism > lipid trafficking > endoplasmic reticulum-plastid lipid transfer > TGD lipid importer complex

Genes assigned to this bin (1):
- LOC109707618 (protein TRIGALACTOSYLDIACYLGLYCEROL 1, chloroplastic)
